Organism: Chara braunii
Source: MapMan bin assignment (PLAZA 5.0)

Substate (1):
CBR_g54193

Subgroup 2 (1):
CBR_g23982

MapMan bin: Protein homeostasis > ubiquitin-proteasome system > ubiquitin-fold protein conjugation > Cullin-based ubiquitylation complexes > CUL3-BTB E3 ubiquitin ligase complexes > BTB/POZ substrate adaptor activities
Identifier: 19.2.2.8.2.2
Parent bin: Protein homeostasis > ubiquitin-proteasome system > ubiquitin-fold protein conjugation > Cullin-based ubiquitylation complexes > CUL3-BTB E3 ubiquitin ligase complexes
Child terms with annotated genes: Protein homeostasis > ubiquitin-proteasome system > ubiquitin-fold protein conjugation > Cullin-based ubiquitylation complexes > CUL3-BTB E3 ubiquitin ligase complexes > BTB/POZ substrate adaptor activities > substate adaptor (LRB) (1); Protein homeostasis > ubiquitin-proteasome system > ubiquitin-fold protein conjugation > Cullin-based ubiquitylation complexes > CUL3-BTB E3 ubiquitin ligase complexes > BTB/POZ substrate adaptor activities > substrate adaptor (BPM) (1)
